Lipid IV(A) biosynthesis in Segatella oris C735

Class: Glycolipid biosynthesis. Proteins placed by automatic annotation (unreviewed entries).

Sub-pathway: lipid IV(A) from (3R)-3-hydroxytetradecanoyl-[acyl-carrier-protein] and UDP-N-acetyl-alpha-D-glucosamine
Step 2 of 6: UDP-3-O-acyl-N-acetylglucosamine deacetylase (EC 3.5.1.108); 3-hydroxyacyl-[acyl-carrier-protein] dehydratase (EC 4.2.1.59). Genes: lpxC (HMPREF0665_00156, D7N933)
  a UDP-3-O-[(3R)-3-hydroxyacyl]-N-acetyl-alpha-D-glucosamine + H2O = a UDP-3-O-[(3R)-3-hydroxyacyl]-alpha-D-glucosamine + acetate [RHEA:67816]
  a (3R)-hydroxyacyl-[ACP] = a (2E)-enoyl-[ACP] + H2O [RHEA:13097]
Step 6 of 6: tetraacyldisaccharide 4'-kinase (EC 2.7.1.130). Genes: lpxK (HMPREF0665_00590, D7NAA4)
  a lipid A disaccharide + ATP = a lipid IVA + ADP + H(+) [RHEA:67840]
